Organism: Sagittarius serpentarius. Proteins placed by automatic annotation (unreviewed entries).

Member: [heparan sulfate]-glucosamine N-sulfotransferase (EC 2.8.2.8). Genes: Ndst1 (SAGSER_R06791, A0A7L2HZF8)
  alpha-D-glucosaminyl-[heparan sulfate](n) + 3'-phosphoadenylyl sulfate = N-sulfo-alpha-D-glucosaminyl-[heparan sulfate](n) + adenosine 3',5'-bisphosphate + 2 H(+) [RHEA:21980]
Member: protein xylosyltransferase (EC 2.4.2.26). Genes: Xylt1 (SAGSER_R09070, A0A7L2H2Z1), Xylt2 (SAGSER_R04120, A0A7L2HZ37)
  L-seryl-[protein] + UDP-alpha-D-xylose = 3-O-(beta-D-xylosyl)-L-seryl-[protein] + UDP + H(+) [RHEA:50192]
Other members. Genes: Ndst2 (SAGSER_R00361, A0A7L2HDR3), Ndst4 (SAGSER_R11219, A0A7L2HRJ1)

Pathway: heparan sulfate biosynthesis (glycan metabolism) in Sagittarius serpentarius.
